GMP biosynthesis in Pararhodospirillum photometricum DSM 122

Class: Purine metabolism. Proteins placed by automatic annotation (unreviewed entries).

Sub-pathway: GMP from XMP (L-Gln route)
Step 1 of 1: GMP synthase (glutamine-hydrolyzing) (EC 6.3.5.2). Genes: guaA (RSPPHO_00491, H6SP45)
  XMP + L-glutamine + ATP + H2O = GMP + L-glutamate + AMP + diphosphate + 2 H(+) [RHEA:11680]
